Pathway: Spliceosome - Gossypium raimondii
KEGG pathway gra03040
Organism: Gossypium raimondii (Eukaryotes > Plants > Eudicots > Mallow family)
The steps and any description are KEGG's general ones. This genome's genes are matched to them by orthology.
Class: Genetic Information Processing > Transcription

[Genes]
* 128040862: U1 spliceosomal RNA [K14276]
* 128035001: U1 spliceosomal RNA [K14276]
* 128037422: U1 spliceosomal RNA [K14276]
* 128041515: U1 spliceosomal RNA [K14276]
* 128037429: U1 spliceosomal RNA [K14276]
* 128032849: U1 spliceosomal RNA [K14276]
* 128032847: U1 spliceosomal RNA [K14276]
* 128035023: U2 spliceosomal RNA [K14277]
* 128036498: U2 spliceosomal RNA [K14277]
* 105796870: U2 spliceosomal RNA [K14277]
* 128042792: U2 spliceosomal RNA [K14277]
* 128034418: U2 spliceosomal RNA [K14277]
* 128037722: U2 spliceosomal RNA [K14277]
* 128036263: U4 spliceosomal RNA [K14278]
* 128032853: U4 spliceosomal RNA [K14278]
* 128041516: U4 spliceosomal RNA [K14278]
* 128035102: U5 spliceosomal RNA [K14279]
* 128034396: U6 spliceosomal RNA [K14280]
* 128041518: U6 spliceosomal RNA [K14280]
* 128040696: U6 spliceosomal RNA [K14280]
* 128042232: U6 spliceosomal RNA [K14280]
* 105776218: DEAD-box ATP-dependent RNA helicase 42 [K12811; EC 5.6.2.7]
* 105793013: DEAD-box ATP-dependent RNA helicase 15 isoform X1 [K12812; EC 5.6.2.7]
* 105776595: DEAD-box ATP-dependent RNA helicase 15 [K12812; EC 5.6.2.7]
* 105773658: DEAD-box ATP-dependent RNA helicase 15 isoform X1 [K12812; EC 5.6.2.7]
* 105769340: DEAD-box ATP-dependent RNA helicase 15 isoform X1 [K12812; EC 5.6.2.7]
* 105782415: DEAD-box ATP-dependent RNA helicase 15 [K12812; EC 5.6.2.7]
* 105764696: pre-mRNA-splicing factor ATP-dependent RNA helicase DEAH1 [K12813; EC 5.6.2.6]
* 105779426: pre-mRNA-splicing factor ATP-dependent RNA helicase DEAH1 isoform X1 [K12813; EC 5.6.2.6]
* 105782635: pre-mRNA-splicing factor ATP-dependent RNA helicase DEAH7 isoform X1 [K12815; EC 5.6.2.6]
* 105800391: uncharacterized protein LOC105800391 [K12816]
* 105769261: uncharacterized protein LOC105769261 isoform X1 [K12816]
* 105792260: uncharacterized protein LOC105792260 [K12817]
* 105790718: uncharacterized protein LOC105790718 [K12817]
* 105787814: ATP-dependent RNA helicase DEAH11, chloroplastic [K12818; EC 5.6.2.6]
* 105794528: probable pre-mRNA-splicing factor ATP-dependent RNA helicase DEAH4 isoform X1 [K12818; EC 5.6.2.6]
* 105764460: pre-mRNA-splicing factor ATP-dependent RNA helicase DEAH10 [K12818; EC 5.6.2.6]
* 105776673: probable pre-mRNA-splicing factor ATP-dependent RNA helicase DEAH5 [K12818; EC 5.6.2.6]
* 105776799: ATP-dependent RNA helicase DEAH11, chloroplastic [K12818; EC 5.6.2.6]
* 105768197: probable pre-mRNA-splicing factor ATP-dependent RNA helicase DEAH5 [K12818; EC 5.6.2.6]
* 105796733: pre-mRNA-splicing factor SLU7 [K12819]
* 105796075: LOW QUALITY PROTEIN: pre-mRNA-splicing factor SLU7-like [K12819]
* 105777505: pre-mRNA-splicing factor SLU7 isoform X1 [K12819]
* 105764042: probable pre-mRNA-splicing factor ATP-dependent RNA helicase DEAH2 isoform X1 [K12820; EC 5.6.2.6]
* 105792256: small nuclear ribonucleoprotein SmD1a [K11087]
* 105790739: small nuclear ribonucleoprotein SmD1a [K11087]
* 105803093: small nuclear ribonucleoprotein SmD1a [K11087]
* 105803385: small nuclear ribonucleoprotein SmD1a [K11087]
* 105762619: small nuclear ribonucleoprotein SmD1a [K11087]
* 105771421: uncharacterized protein LOC105771421 [K11096]
* 105783000: uncharacterized protein LOC105783000 [K11096]
* 105783742: small nuclear ribonucleoprotein SmD3b [K11088]
* 105793852: small nuclear ribonucleoprotein SmD3b [K11088]
* 105768784: small nuclear ribonucleoprotein SmD3b isoform X1 [K11088]
* 105792819: uncharacterized protein LOC105792819 [K11097]
* 105770622: probable small nuclear ribonucleoprotein F [K11098]
* 105786333: probable small nuclear ribonucleoprotein G [K11099]
* 105766650: probable small nuclear ribonucleoprotein G [K11099]
* 105799672: probable small nuclear ribonucleoprotein G [K11099]
* 105776502: U1 small nuclear ribonucleoprotein 70 kDa [K11093]
* 105790833: U1 small nuclear ribonucleoprotein A [K11091]
* 105764109: U1 small nuclear ribonucleoprotein A [K11091]
* 105790454: U1 small nuclear ribonucleoprotein C [K11095]
* 105803063: U1 small nuclear ribonucleoprotein C [K11095]
* 105780006: pre-mRNA-processing protein 40A [K12821]
* 105773222: pre-mRNA-processing protein 40A isoform X1 [K12821]
* 105794663: RNA-binding motif protein 25 isoform X1 [K12822]
* 105768821: DEAD-box ATP-dependent RNA helicase 46 isoform X1 [K12823; EC 5.6.2.7]
* 105777029: DEAD-box ATP-dependent RNA helicase 20 [K12823; EC 5.6.2.7]
* 105769741: DEAD-box ATP-dependent RNA helicase 20 isoform X1 [K12823; EC 5.6.2.7]
* 105779642: DEAD-box ATP-dependent RNA helicase 46 [K12823; EC 5.6.2.7]
* 105796947: DEAD-box ATP-dependent RNA helicase 46 [K12823; EC 5.6.2.7]
* 105798333: DEAD-box ATP-dependent RNA helicase 14 [K12823; EC 5.6.2.7]
* 105802155: DEAD-box ATP-dependent RNA helicase 20 [K12823; EC 5.6.2.7]
* 105785582: pre-mRNA-processing protein 40C [K12824]
* 105789028: transcription initiation factor TFIID subunit 15b [K13098]
* 105789029: transcription initiation factor TFIID subunit 15b [K13098]
* 105768605: transcription initiation factor TFIID subunit 15b [K13098]
* 105777506: U2 small nuclear ribonucleoprotein A' [K11092]
* 105784365: U2 small nuclear ribonucleoprotein A'-like isoform X1 [K11092]
* 105789045: U2 small nuclear ribonucleoprotein B'' 2 [K11094]
* 105794299: probable splicing factor 3A subunit 1 [K12825]
* 105799735: uncharacterized protein LOC105799735 [K12826]
* 105800151: splicing factor SF3a60 homolog [K12827]
* 105804431: splicing factor SF3a60 homolog [K12827]
* 105762726: uncharacterized protein LOC105762726 [K12828]
* 105773362: uncharacterized protein LOC105773362 [K12829]
* 105780049: spliceosome-associated protein 130 A [K12830]
* 105776696: spliceosome-associated protein 130 A [K12830]
* 105799578: uncharacterized protein LOC105799578 [K12830]
* 105777674: uncharacterized protein LOC105777674 [K12831]
* 105780357: uncharacterized protein LOC105780357 [K12831]
* 105770744: uncharacterized protein At4g14342 [K12832]
* 105783917: splicing factor 3B subunit 6-like protein [K12833]
* 105769066: PHD finger-like domain-containing protein 5A [K12834]
* 105782077: PHD finger-like domain-containing protein 5A [K12834]
* 105782078: PHD finger-like domain-containing protein 5A [K12834]
* 105799153: PHD finger-like domain-containing protein 5A [K12834]
* 105790419: DEAD-box ATP-dependent RNA helicase 24 [K12835; EC 5.6.2.7]
* 105790421: DEAD-box ATP-dependent RNA helicase 24 [K12835; EC 5.6.2.7]
* 105792285: splicing factor U2af small subunit B [K12836]
* 105790670: splicing factor U2af small subunit B [K12836]
* 105799186: splicing factor U2af small subunit B [K12836]
* 105780023: splicing factor U2af large subunit B isoform X1 [K12837]
* 105776923: uncharacterized protein LOC105776923 [K12837]
* 105770903: splicing factor U2af large subunit B isoform X1 [K12837]
* 105763289: splicing factor U2af large subunit B isoform X1 [K12837]
* 105773285: uncharacterized protein LOC105773285 [K12839]
* 105777460: DNA-damage-repair/toleration protein DRT111, chloroplastic [K12840]
* 105793023: protein RRC1 isoform X1 [K12842]
* 105773204: protein RRC1 isoform X1 [K12842]
* 105790755: sm-like protein LSM2 [K12621]
* 105803082: sm-like protein LSM2 [K12621]
* 105777443: sm-like protein LSM3A [K12622]
* 105770582: sm-like protein LSM3B [K12622]
* 105790442: sm-like protein LSM4 [K12623]
* 105764124: sm-like protein LSM4 [K12623]
* 105798958: sm-like protein LSM5 [K12624]
* 105803269: sm-like protein LSM5 [K12624]
* 105796326: sm-like protein LSM36B [K12625]
* 105800464: sm-like protein LSM36B [K12625]
* 105790282: sm-like protein LSM7 [K12626]
* 105780461: sm-like protein LSM8 isoform X2 [K12627]
* 105761192: sm-like protein LSM8 [K12627]
* 105776783: protein RDM16 isoform X1 [K12843]
* 105773447: protein RDM16 isoform X1 [K12843]
* 105762722: U4/U6 small nuclear ribonucleoprotein PRP4-like protein [K12662]
* 105778112: peptidyl-prolyl cis-trans isomerase CYP22 [K09567; EC 5.2.1.8]
* 105780577: peptidyl-prolyl cis-trans isomerase CYP22 [K09567; EC 5.2.1.8]
* 105794667: U4/U6 small nuclear ribonucleoprotein Prp31 homolog [K12844]
* 105792865: uncharacterized protein LOC105792865 [K12845]
* 105774371: uncharacterized protein LOC105774371 [K12845]
* 105792132: uncharacterized protein LOC105792132 [K12846]
* 105773294: uncharacterized protein LOC105773294 isoform X1 [K12847]
* 105771702: uncharacterized protein LOC105771702 [K12847]
* 105766294: SART-1 family protein DOT2 [K11984]
* 105792474: uncharacterized protein LOC105792474 [K12848]
* 105777045: pre-mRNA-splicing factor 38 isoform X2 [K12849]
* 105790557: pre-mRNA splicing factor SR-like 1 isoform X1 [K12850]
* 105783507: 110 kDa U5 small nuclear ribonucleoprotein component CLO isoform X1 [K12852]
* 105782478: LOW QUALITY PROTEIN: 110 kDa U5 small nuclear ribonucleoprotein component CLO [K12852]
* 105780857: 110 kDa U5 small nuclear ribonucleoprotein component CLO [K12852]
* 105799223: 110 kDa U5 small nuclear ribonucleoprotein component CLO [K12852]
* 105776190: DExH-box ATP-dependent RNA helicase DExH12 [K12854; EC 5.6.2.6]
* 105794879: protein STABILIZED1 [K12855]
* 105776195: pre-mRNA-processing-splicing factor 8A [K12856]
* 105776916: uncharacterized protein LOC105776916 [K12857]
* 105796429: DEAD-box ATP-dependent RNA helicase 21 [K12858; EC 5.6.2.7]
* 105777104: LOW QUALITY PROTEIN: DEAD-box ATP-dependent RNA helicase 21 [K12858; EC 5.6.2.7]
* 105773908: thioredoxin-like protein YLS8 isoform X1 [K12859]
* 105780213: thioredoxin-like protein YLS8 [K12859]
* 105784012: thioredoxin-like protein YLS8 [K12859]
* 105774938: pre-mRNA-processing factor 19 homolog 1 [K10599; EC 2.3.2.27]
* 105796771: pre-mRNA-processing factor 19 [K10599; EC 2.3.2.27]
* 105800628: pre-mRNA-processing factor 19 [K10599; EC 2.3.2.27]
* 105782061: cell division cycle 5-like protein [K12860]
* 105804636: cell division cycle 5-like protein [K12860]
* 105773661: pre-mRNA-splicing factor SPF27 homolog isoform X1 [K12861]
* 105796839: protein pleiotropic regulatory locus 1 [K12862]
* 105800738: protein pleiotropic regulatory locus 1 isoform X1 [K12862]
* 105783669: uncharacterized protein LOC105783669 [K12863]
* 105763128: uncharacterized protein LOC105763128 [K12864]
* 105776359: stromal 70 kDa heat shock-related protein, chloroplastic [K03283]
* 105786505: heat shock cognate 70 kDa protein 2 [K03283]
* 105788843: heat shock cognate 70 kDa protein 2 isoform X3 [K03283]
* 105789234: heat shock 70 kDa protein [K03283]
* 105796331: heat shock 70 kDa protein 6, chloroplastic [K03283]
* 105799859: heat shock cognate 70 kDa protein [K03283]
* 105761823: heat shock cognate 70 kDa protein 2 [K03283]
* 105800462: heat shock 70 kDa protein 6, chloroplastic [K03283]
* 105778493: heat shock cognate 70 kDa protein 2 [K03283]
* 105768645: heat shock cognate 70 kDa protein 2 [K03283]
* 105782398: heat shock 70 kDa protein [K03283]
* 105772647: heat shock 70 kDa protein 4 [K03283]
* 105761563: uncharacterized protein LOC105761563 [K12865]
* 105772994: SNW/SKI-interacting protein A [K06063]
* 105769039: uncharacterized protein LOC105769039 [K12867]
* 105785928: uncharacterized protein LOC105785928 [K12868]
* 105780321: uncharacterized protein LOC105780321 [K12868]
* 105801929: uncharacterized protein LOC105801929 [K12869]
* 105787901: uncharacterized protein LOC105787901 [K12870]
* 105786324: peptidyl-prolyl cis-trans isomerase CYP18-2 [K12733; EC 5.2.1.8]
* 105770932: uncharacterized protein LOC105770932 [K12871]
* 105787684: zinc finger CCCH domain-containing protein 40 [K12872]
* 105792014: protein BUD31 homolog 2 [K12873]
* 105792706: uncharacterized protein LOC105792706 isoform X1 [K12874]
* 105787854: uncharacterized protein LOC105787854 [K12875]
* 105784983: uncharacterized protein LOC105784983 isoform X1 [K12875]
* 105763681: uncharacterized protein LOC105763681 [K12875]
* 105773968: eukaryotic initiation factor 4A-3 [K13025; EC 5.6.2.7]
* 105764157: eukaryotic initiation factor 4A-3 [K13025; EC 5.6.2.7]
* 105783103: eukaryotic initiation factor 4A-3 [K13025; EC 5.6.2.7]
* 105783829: RNA-binding protein Y14 [K12876]
* 105768733: RNA-binding protein Y14 [K12876]
* 105799361: RNA-binding protein Y14 isoform X2 [K12876]
* 105790612: protein mago nashi homolog [K12877]
* 105802533: protein mago nashi homolog [K12877]
* 105780200: THO complex subunit 1 isoform X1 [K12878]
* 105794319: THO complex subunit 2 isoform X2 [K12879]
* 105768623: THO complex subunit 3 [K12880]
* 105783089: THO complex subunit 4D [K12881]
* 105791140: THO complex subunit 4A [K12881]
* 105788868: THO complex subunit 4A [K12881]
* 105789969: THO complex subunit 4A [K12881]
* 105780630: THO complex subunit 4A [K12881]
* 105781926: THO complex subunit 4A [K12881]
* 105783131: nuclear cap-binding protein subunit 1 [K12882]
* 105794851: nuclear cap-binding protein subunit 2 [K12883]
* 105778419: UBP1-associated protein 2C [K12741]
* 105788143: glycine-rich RNA-binding protein 2, mitochondrial [K12741]
* 105790196: heterogeneous nuclear ribonucleoprotein 1 [K12741]
* 105788461: glycine-rich RNA-binding protein 4, mitochondrial [K12741]
* 105788933: UBP1-associated protein 2B [K12741]
* 105792380: UBP1-associated protein 2B [K12741]
* 105790522: heterogeneous nuclear ribonucleoprotein 1 [K12741]
* 105766381: UBP1-associated protein 2C [K12741]
* 105768843: UBP1-associated protein 2A [K12741]
* 105798362: heterogeneous nuclear ribonucleoprotein 1 isoform X1 [K12741]
* 105802073: glycine-rich RNA-binding protein 2, mitochondrial [K12741]
* 105786021: serine/arginine-rich splicing factor SR34A [K12890]
* 105782441: serine/arginine-rich splicing factor SR30 [K12890]
* 105782675: serine/arginine-rich splicing factor SR30 [K12890]
* 105778105: serine/arginine-rich splicing factor SR30 isoform X2 [K12890]
* 105801850: serine/arginine-rich splicing factor SR34A isoform X1 [K12890]
* 105800175: serine/arginine-rich splicing factor SR34A isoform X1 [K12890]
* 105803018: serine/arginine-rich-splicing factor SR34 isoform X2 [K12890]
* 105795068: serine/arginine-rich splicing factor SC35 [K12891]
* 105780081: serine/arginine-rich splicing factor SC35 [K12891]
* 105783188: serine/arginine-rich splicing factor SC35 [K12891]
* 105790363: serine/arginine-rich splicing factor RS31 isoform X1 [K12893]
* 105765571: serine/arginine-rich splicing factor RS40 isoform X1 [K12893]
* 105763921: serine/arginine-rich splicing factor RS31 isoform X1 [K12893]
* 105785564: serine/arginine-rich splicing factor RSZ21 isoform X1 [K12896]
* 105786456: serine/arginine-rich splicing factor RS2Z33 isoform X1 [K12896]
* 105794669: serine/arginine-rich splicing factor RSZ21 isoform X1 [K12896]
* 105777378: serine/arginine-rich splicing factor RS2Z33 isoform X1 [K12896]
* 105780291: serine/arginine-rich splicing factor RS2Z33 isoform X1 [K12896]
* 105773286: serine/arginine-rich splicing factor RS2Z32 isoform X1 [K12896]
* 105773529: serine/arginine-rich splicing factor RSZ22 [K12896]
* 105768742: serine/arginine-rich splicing factor RSZ22A [K12896]
* 105783323: serine/arginine-rich splicing factor RS2Z32 isoform X1 [K12896]
* 105772597: serine/arginine-rich splicing factor RSZ22 [K12896]
* 105765242: serine/arginine-rich splicing factor SR45a [K12897]
* 105789417: serine/arginine-rich splicing factor SR45a [K12897]
* 105766567: serine/arginine-rich SC35-like splicing factor SCL33 isoform X2 [K12900]
* 105773983: serine/arginine-rich SC35-like splicing factor SCL30 [K12900]
* 105777806: serine/arginine-rich SC35-like splicing factor SCL30 [K12900]
* 105773404: serine/arginine-rich SC35-like splicing factor SCL30A [K12900]
* 105777263: serine/arginine-rich SC35-like splicing factor SCL28 isoform X1 [K12900]
